DNA replication - Nakaseomyces glabratus
KEGG pathway cgr03030
Organism: Nakaseomyces glabratus (Eukaryotes > Fungi > Ascomycetes > Saccharomycetes)
Derived from the reference map by orthology, which does not show that the pathway is active here.
Class: Genetic Information Processing > Replication and repair

Genes
- GVI51_J04081 (2889652): uncharacterized protein [K03469; EC 3.1.26.4]
- RFA1 (2888281): RFA1 [K07466]
- GVI51_D01617 (2887230): uncharacterized protein [K04802]
- GVI51_I02013 (2888986): uncharacterized protein [K10742; EC 5.6.2.3, 3.1.-.-]
- GVI51_K11341 (2890519): uncharacterized protein [K04799; EC 3.1.-.-]
- GVI51_I03135 (2889175): uncharacterized protein [K10747; EC 6.5.1.1, 6.5.1.6, 6.5.1.7]
- GVI51_G06479 (2888004): uncharacterized protein [K02320; EC 2.7.7.7]
- GVI51_F03949 (2887741): uncharacterized protein [K02321]
- GVI51_L09449 (2891133): uncharacterized protein [K02684; EC 2.7.7.102]
- GVI51_L01507 (2890888): uncharacterized protein [K02685]
- GVI51_L07227 (2890985): uncharacterized protein [K02327; EC 2.7.7.7]
- GVI51_B03619 (2886563): uncharacterized protein [K02328]
- GVI51_I02981 (2889171): uncharacterized protein [K03504]
- GVI51_J07909 (2889864): uncharacterized protein [K02324; EC 2.7.7.7]
- GVI51_G09647 (2888291): uncharacterized protein [K02325; EC 2.7.7.7]
- GVI51_B01793 (2886549): uncharacterized protein [K02326; EC 2.7.7.7]
- GVI51_B03245 (2886501): uncharacterized protein [K03506; EC 2.7.7.7]
- GVI51_J04279 (2889637): uncharacterized protein [K02540; EC 5.6.2.3]
- GVI51_L01177 (2890875): uncharacterized protein [K02541; EC 5.6.2.3]
- GVI51_K02277 (2890308): uncharacterized protein [K02212; EC 5.6.2.3]
- GVI51_F04565 (2887863): uncharacterized protein [K02209; EC 5.6.2.3]
- GVI51_J06281 (2889537): uncharacterized protein [K02542; EC 5.6.2.3]
- GVI51_M05357 (2891629): uncharacterized protein [K02210; EC 5.6.2.3]
- GVI51_M03905 (2891529): uncharacterized protein [K10739]
- GVI51_L02453 (2890863): uncharacterized protein [K10754]
